MapMan bin: Photosynthesis > photophosphorylation > photosystem I > assembly and maintenance > assembly factor (Y3IP1)
Species: Cardamine hirsuta
Database: MapMan bin assignment (PLAZA 5.0)
Identifier: 1.1.4.3.6
Parent bin: Photosynthesis > photophosphorylation > photosystem I > assembly and maintenance

Genes assigned to this bin (1):
- CARHR178230
